A KEGG organism pathway
Organism: Paraburkholderia sp. SOS3 (Prokaryotes > Bacteria > Betaproteobacteria > Paraburkholderia)
Projected from a reference pathway through KEGG orthologs, so not all of it need apply to this organism.
Only part of this genome's gene assignments is listed here.

Reactions:
2-Oxo-2,3-dihydrofuran-5-acetate => 3-Oxoadipate. 2-Oxo-2,3-dihydrofuran-5-acetate + H2O <=> 3-Oxoadipate (R02991, EC 3.1.1.24). Catalysed by 3-oxoadipate enol-lactonase: BTO02_02185, BTO02_29065, BTO02_30370.
Cyclohexane-1-carboxylate => trans-4-Hydroxycyclohexanecarboxylate. Cyclohexane-1-carboxylate + 2 Reduced ferredoxin + Oxygen + 2 H+ <=> trans-4-Hydroxycyclohexanecarboxylate + 2 Oxidized ferredoxin + H2O (R13327, EC 1.14.15.40). Catalysed by 3-phenylpropionate/trans-cinnamate dioxygenase ferredoxin reductase component: BTO02_26020.
2-Hydroxymuconate <=> gamma-Oxalocrotonate (R03966, EC 5.3.2.6). Catalysed by 4-oxalocrotonate tautomerase: BTO02_06480, BTO02_11180, BTO02_26095, BTO02_28070.
Benzene-1,2,4-triol => 3-Hydroxy-cis,cis-muconate. Benzene-1,2,4-triol + Oxygen <=> 3-Hydroxy-cis,cis-muconate (R04061, EC 1.13.11.37). Catalysed by hydroxyquinol 1,2-dioxygenase: BTO02_06690.
3-Oxoadipate => 3-Oxoadipyl-CoA. Succinyl-CoA + 3-Oxoadipate <=> Succinate + 3-Oxoadipyl-CoA (R02990, EC 2.8.3.6). Catalysed by 3-oxoadipate CoA-transferase, alpha subunit: BTO02_23180; 3-oxoadipate CoA-transferase, beta subunit: BTO02_23185.
3-Oxoadipyl-CoA => Succinyl-CoA + Acetyl-CoA. Succinyl-CoA + Acetyl-CoA <=> CoA + 3-Oxoadipyl-CoA (R00829, EC 2.3.1.16, 2.3.1.174). Catalysed by acetyl-CoA acyltransferase: BTO02_03040; 3-oxoadipyl-CoA thiolase: BTO02_32465.
3-Carboxy-cis,cis-muconate => 2-Carboxy-2,5-dihydro-5-oxofuran-2-acetate. 2-Carboxy-2,5-dihydro-5-oxofuran-2-acetate <=> 3-Carboxy-cis,cis-muconate (R03307, EC 5.5.1.2). Catalysed by 3-carboxy-cis,cis-muconate cycloisomerase: BTO02_19480.
2-Carboxy-2,5-dihydro-5-oxofuran-2-acetate <=> 2-Oxo-2,3-dihydrofuran-5-acetate. 2-Carboxy-2,5-dihydro-5-oxofuran-2-acetate <=> 2-Oxo-2,3-dihydrofuran-5-acetate + CO2 (R03470, EC 4.1.1.44). Catalysed by 4-carboxymuconolactone decarboxylase: BTO02_12635, BTO02_17305, BTO02_25455, BTO02_31895.
3,4-Dihydroxybenzoate => 4-Carboxy-2-hydroxymuconate semialdehyde. 3,4-Dihydroxybenzoate + Oxygen <=> 4-Carboxy-2-hydroxymuconate semialdehyde (R01632, EC 1.13.11.8). Catalysed by protocatechuate 4,5-dioxygenase, alpha chain: BTO02_23045; protocatechuate 4,5-dioxygenase, beta chain: BTO02_23050.
Parapyruvate => Pyruvate. Parapyruvate <=> 2 Pyruvate (R00008, EC 4.1.3.17). Catalysed by 4-hydroxy-4-methyl-2-oxoglutarate aldolase: BTO02_25305.
Pimeloyl-CoA => 6-Carboxyhex-2-enoyl-CoA. Pimeloyl-CoA + NAD+ <=> 6-Carboxyhex-2-enoyl-CoA + NADH + H+ (R05311, EC 1.3.1.62). Catalysed by pimeloyl-CoA dehydrogenase large subunit: BTO02_14285; pimeloyl-CoA dehydrogenase small subunit: BTO02_14280.
3-Hydroxypimeloyl-CoA => 3-Oxopimeloyl-CoA. 3-Hydroxypimeloyl-CoA + NAD+ <=> 3-Oxopimeloyl-CoA + NADH + H+ (R05305, EC 1.1.1.35). Catalysed by 3-hydroxyacyl-CoA dehydrogenase: BTO02_03035, BTO02_12140.
3-Oxopimeloyl-CoA => Glutaryl-CoA. 3-Oxopimeloyl-CoA + CoA <=> Glutaryl-CoA + Acetyl-CoA (R05586, EC 2.3.1.16). Catalysed by acetyl-CoA acyltransferase: BTO02_03040.
Glutaryl-CoA => Crotonoyl-CoA. Glutaryl-CoA + Electron-transferring flavoprotein <=> Crotonoyl-CoA + Reduced electron-transferring flavoprotein + CO2 (R02488, EC 1.3.8.6). Catalysed by glutaryl-CoA dehydrogenase: BTO02_17030.
Crotonoyl-CoA => (S)-3-Hydroxybutanoyl-CoA. (S)-3-Hydroxybutanoyl-CoA <=> Crotonoyl-CoA + H2O (R03026, EC 4.2.1.17). Catalysed by enoyl-CoA hydratase: BTO02_18420.
(S)-3-Hydroxybutanoyl-CoA => Acetoacetyl-CoA. (S)-3-Hydroxybutanoyl-CoA + NADP+ <=> Acetoacetyl-CoA + NADPH + H+ (R01976, EC 1.1.1.157). Catalysed by 3-hydroxybutyryl-CoA dehydrogenase: BTO02_14255.
Acetoacetyl-CoA => Acetyl-CoA. 2 Acetyl-CoA <=> CoA + Acetoacetyl-CoA (R00238, EC 2.3.1.16, 2.3.1.9). Catalysed by acetyl-CoA C-acetyltransferase: BTO02_02010, BTO02_12460, BTO02_12495, BTO02_24690; acetyl-CoA acyltransferase: BTO02_03040.
2-Pyrone-4,6-dicarboxylate => (1E)-4-Oxobut-1-ene-1,2,4-tricarboxylate. 2-Pyrone-4,6-dicarboxylate + H2O <=> (1E)-4-Oxobut-1-ene-1,2,4-tricarboxylate (R04277, EC 3.1.1.57). Catalysed by 2-pyrone-4,6-dicarboxylate lactonase: BTO02_05925, BTO02_23040.
(1E)-4-Oxobut-1-ene-1,2,4-tricarboxylate => 4-Carboxy-4-hydroxy-2-oxoadipate. 4-Carboxy-4-hydroxy-2-oxoadipate <=> (1E)-4-Oxobut-1-ene-1,2,4-tricarboxylate + H2O (R04478, EC 4.2.1.83). Catalysed by 4-oxalomesaconate hydratase: BTO02_25300.
4-Carboxy-4-hydroxy-2-oxoadipate <=> Oxaloacetate + Pyruvate (R00350, EC 4.1.3.17). Catalysed by 4-hydroxy-4-methyl-2-oxoglutarate aldolase: BTO02_25305.

This pathway is Benzoate degradation - Paraburkholderia sp. SOS3.
KEGG pathway para00362
Class: Metabolism > Xenobiotics biodegradation and metabolism
